Organism: Lotus japonicus
Source: MapMan bin assignment (MapMan store resource 543)

Genes assigned to this bin (1):
- lotjagi3g1v0545800

MapMan bin: Protein homeostasis > ubiquitin-proteasome system > ubiquitin-fold protein deconjugation > ubiquitin deconjugation > UBP deubiquitinase activities > deubiquitinase (UBP24)
Identifier: 19.2.3.1.1.9
Parent bin: Protein homeostasis > ubiquitin-proteasome system > ubiquitin-fold protein deconjugation > ubiquitin deconjugation > UBP deubiquitinase activities
